superpathway of polyamine biosynthesis I

Organism: Oryza sativa japonica Nipponbare
Source: RiceCyc 3.0 (computationally predicted pathway/genome database)

Identifier: POLYAMSYN-PWY
Synonyms: spermidine biosynthesis; putrescine biosynthesis; polyamine biosynthesis I
Pathway class: Amines and Polyamines Biosynthesis
Sub-pathways: spermidine biosynthesis; putrescine biosynthesis III; putrescine biosynthesis I

Reactions in order:
[putrescine biosynthesis III]
1. L-ornithine => CO2 + putrescine (EC 4.1.1.17; ORNDECARBOX-RXN)
   enzyme: ornithine decarboxylase, putative, encoded by LOC_Os04g04980.1 (LOC_OS04G04980.1)
[putrescine biosynthesis I]
2. L-arginine => CO2 + agmatine (EC 4.1.1.19; ARGDECARBOX-RXN)
   enzyme: unnamed (annotated "POLYAMINSYN3-PWY"), encoded by LOC_Os08g33620.1 (LOC_OS08G33620.1)
   enzyme: arginine decarboxylase, encoded by LOC_Os06g04070.1 (LOC_OS06G04070.1), LOC_Os04g01690.1 (LOC_OS04G01690.1)
3. H2O + agmatine => urea + putrescine (EC 3.5.3.11; AGMATIN-RXN)
   enzyme: agmatinase, encoded by LOC_Os04g01590.1 (LOC_OS04G01590.1)
[spermidine biosynthesis]
4. S-adenosyl-L-methionine => CO2 + S-adenosyl-L-methioninamine (EC 4.1.1.50; SAMDECARB-RXN)
   enzyme: unnamed (annotated "POLYAMINSYN3-PWY"), encoded by LOC_Os09g24600.1 (LOC_OS09G24600.1), LOC_Os09g25620.1 (LOC_OS09G25620.1), LOC_Os05g13480.1 (LOC_OS05G13480.1), LOC_Os04g42090.1 (LOC_OS04G42090.1), LOC_Os02g39790.1 (LOC_OS02G39790.1)
   enzyme: adenosylmethionine decarboxylase, encoded by LOC_Os05g04990.1 (LOC_OS05G04990.1)
5. putrescine + S-adenosyl-L-methioninamine => spermidine + 5'-methylthioadenosine (EC 2.5.1.16; SPERMIDINESYN-RXN)
   enzyme: spermidine synthase, encoded by LOC_Os07g22600.1 (LOC_OS07G22600.1), LOC_Os06g33710.1 (LOC_OS06G33710.1), LOC_Os02g15550.1 (LOC_OS02G15550.1)

Genes (14): LOC_Os04g04980.1, LOC_Os08g33620.1, LOC_Os06g04070.1, LOC_Os04g01690.1, LOC_Os04g01590.1, LOC_Os09g24600.1, LOC_Os09g25620.1, LOC_Os05g04990.1, LOC_Os05g13480.1, LOC_Os04g42090.1, LOC_Os02g39790.1, LOC_Os07g22600.1, LOC_Os06g33710.1, LOC_Os02g15550.1
